A0A0G2K8Y1
Organism: Rattus norvegicus (translated from human by orthology)
Modification: phosphorylation

Substrates and sites (the sources may list a subunit or partner of the modifying enzyme):
- Ikbkb: Ser177 [NCI-PID, REACH, SIGNOR; PMID 14636585, 15218148, 16267042, 9346241, 9819420]; Ser181 [NCI-PID, REACH, SIGNOR; PMID 14636585, 15218148, 16267042, 9346241, 9819420]
- Rcan1: Ser108 [HPRD, PhosphoSite, phosphoELM]; Ser112 [HPRD, PhosphoSite, SIGNOR, phosphoELM; PMID 12809556, 16126726]; Ser163 [PhosphoSite]
- Sqstm1: Thr266 [REACH, SIGNOR, Sparser; PMID 26279575, 32708719]; Ser269 [REACH, SIGNOR, Sparser; PMID 26279575, 32708719]
- XP+239239: Ser290 [KEA, PhosphoSite, SIGNOR; PMID 11971971, 9162092]